Pathway: Circadian rhythm - fly - Manis javanica (Malayan pangolin)
KEGG pathway mjv04711
Organism: Manis javanica (Malayan pangolin) (Eukaryotes > Animals > Mammals > Pholidota)
Derived from the reference map by orthology, which does not show that the pathway is active here.
Class: Organismal Systems > Environmental adaptation

[Interactions and regulation (reference wiring, genes placed by orthology)]
* CSNK1E phosphorylates PER2.
* PER2 activates the complex of CSNK1E + PER2.
* The complex of CSNK1E + PER2 changes state to the complex of CSNK1E + PER2.
* The complex of CSNK1E + PER2 changes state to the complex of CSNK1E + PER2.
* The complex of CSNK1E + PER2 inhibits the complex of BMAL1 + CLOCK.
* The complex of BMAL1 + CLOCK induces expression of PER2 and HLF.
* HLF induces expression of CLOCK and BMAL1.
* The complex of LSM12 + ATXN2L/ATXN2 indirectly activates PER2.

[Genes]
* CLOCK (108398515): circadian locomoter output cycles protein kaput isoform X1 [K02223; EC 2.3.1.48]
* BMAL1 (108403663): aryl hydrocarbon receptor nuclear translocator-like protein 1 isoform X1 [K02296]
* PER2 (108407247): period circadian protein homolog 2 isoform X3 [K02633]
* GSK3B (108389003): glycogen synthase kinase-3 beta isoform X1 [K03083; EC 2.7.11.26]
* CSNK1E (108399336): casein kinase I isoform X1 [K08960; EC 2.7.11.1]
* HLF (108388494): hepatic leukemia factor [K09057]
* ATXN2L (108385499): ataxin-2 [K23625]
* ATXN2 (108400542): ataxin-2 [K23625]
* LSM12 (108410021): protein LSM12 [K23643]
